Organism: Aquipseudomonas campi. Proteins placed by automatic annotation (unreviewed entries).

Member: ribonucleoside-diphosphate reductase (EC 1.17.4.1). Genes: HNE05_11685 (A0A6M8FHI4), HNE05_11680 (A0A6M8G4U8)
  a 2'-deoxyribonucleoside 5'-diphosphate + [thioredoxin]-disulfide + H2O = a ribonucleoside 5'-diphosphate + [thioredoxin]-dithiol [RHEA:23252]

Pathway: DNA replication (genetic information processing) in Aquipseudomonas campi.
